Glycine biosynthesis in Euhalothece natronophila Z-M001

Class: Amino-acid biosynthesis. Proteins placed by automatic annotation (unreviewed entries).

Sub-pathway: glycine from L-serine
Step 1 of 1: glycine hydroxymethyltransferase (EC 2.1.2.1). Genes: glyA (FRE64_10515, A0A5B8NN65)
  (6R)-5,10-methylene-5,6,7,8-tetrahydrofolate + glycine + H2O = (6S)-5,6,7,8-tetrahydrofolate + L-serine [RHEA:15481]
